A KEGG organism pathway
Organism: Diaphorobacter sp. HDW4A (Prokaryotes > Bacteria > Betaproteobacteria > Diaphorobacter)
Projected from a reference pathway through KEGG orthologs, so not all of it need apply to this organism.

[Reactions]
  Geranylgeranyl diphosphate => Prephytoene diphosphate. 2 Geranylgeranyl diphosphate <=> Diphosphate + Prephytoene diphosphate (R02065, EC 2.5.1.32). Catalysed by 15-cis-phytoene synthase: hpnD (G7047_03020).
  Prephytoene diphosphate => 15-cis-Phytoene. Prephytoene diphosphate <=> Diphosphate + 15-cis-Phytoene (R04218, EC 2.5.1.32). Catalysed by 15-cis-phytoene synthase: hpnD.
  Prephytoene diphosphate => 15-cis-Phytoene. Prephytoene diphosphate <=> all-trans-Phytoene + Diphosphate (R07270, EC 2.5.1.32). Catalysed by 15-cis-phytoene synthase: hpnD.

The pathway described above: Carotenoid biosynthesis - Diaphorobacter sp. HDW4A
KEGG pathway dih00906
Class: Metabolism > Metabolism of terpenoids and polyketides
